Pseudobutyrivibrio xylanivorans MA3014
======================================

Carbohydrate-active enzymes of this genome, by CAZy family (locus or protein name [GenBank protein]).
Taxonomy ID: 185007
Lineage: cellular organisms; Bacteria; Bacillati; Bacillota; Clostridia; Lachnospirales; Lachnospiraceae; Pseudobutyrivibrio
Glycoside Hydrolases (GH) in 57 proteins; GlycosylTransferases (GT) in 45 proteins; Carbohydrate Esterases (CE) in 2 proteins; Carbohydrate-Binding Modules (CBM) in 22 proteins

GH1 (2): FXF36_05995 [QFJ54441.1]; FXF36_08090 [QFJ54814.1]
GH2 (3): FXF36_06510 [QFJ54527.1]; FXF36_13515 (Bga2C) [QFJ55827.1]; FXF36_04125 (Bga2A) [QFJ54115.1]
GH3 (9): FXF36_10090 [QFJ55185.1]; FXF36_15770 [QFJ56371.1]; FXF36_14315 [QFJ55981.1]; FXF36_07215 [QFJ54659.1]; FXF36_10740 [QFJ55305.1]; FXF36_06520 [QFJ54529.1]; FXF36_09945 [QFJ55162.1]; FXF36_07920 [QFJ54781.1]; FXF36_14305 [QFJ55979.1]
GH9 (1): FXF36_06140 [QFJ54468.1]
GH9+CBM3+CBM2 (1): FXF36_01900 [QFJ53707.1]
GH10+CBM13+CBM2 (1): FXF36_08290 [QFJ54853.1]
GH13 (1): FXF36_07090 [QFJ54635.1]
GH13+CBM26 (1): FXF36_11320 [QFJ55411.1]
GH16 (1): FXF36_06220 [QFJ54482.1]
GH16+CBM4+CBM4 (1): FXF36_07350 [QFJ54684.1]
GH23 (1): FXF36_02815 [QFJ53874.1]
GH25 (1): FXF36_03440 [QFJ53990.1]
GH29 (1): FXF36_02715 (Fuc29A) [QFJ53856.1]
GH31 (2): FXF36_10015 [QFJ55176.1]; FXF36_06800 (Gh31A) [QFJ54579.1]
GH32 (2): FXF36_06560 [QFJ54537.1]; FXF36_10905 [QFJ56242.1]
GH35 (1): FXF36_02630 [QFJ53840.1]
GH36 (3): FXF36_13505 [QFJ55825.1]; FXF36_06585 [QFJ54542.1]; FXF36_07065 [QFJ54630.1]
GH43 (5): FXF36_10220 [QFJ55211.1]; FXF36_02650 [QFJ56176.1]; FXF36_06170 [QFJ54474.1]; FXF36_10230 [QFJ55213.1]; FXF36_10235 [QFJ55214.1]
GH43+CBM6+CBM13+CBM2 (1): FXF36_08285 [QFJ54852.1]
GH43+CBM61+CBM61 (1): FXF36_09935 [QFJ55160.1]
GH43+CBM91 (2): FXF36_12770 [QFJ55687.1]; FXF36_09890 [QFJ55151.1]
GH51 (2): FXF36_10265 [QFJ55217.1]; FXF36_01935 [QFJ53714.1]
GH78 (2): FXF36_10725 [QFJ55302.1]; FXF36_15870 [QFJ56391.1]
GH94 (1): FXF36_08770 [QFJ54945.1]
GH115 (1): FXF36_14370 [QFJ55991.1]
GH127 (1): FXF36_07060 [QFJ54629.1]
GH166 (1): FXF36_04985 [QFJ54257.1]
GT2 (16): FXF36_02205 [QFJ53765.1]; FXF36_03010 [QFJ53908.1]; FXF36_15435 [QFJ56309.1]; FXF36_13660 (fragment) [QFJ55856.1]; FXF36_14820 (fragment) [QFJ56064.1]; FXF36_03030 [QFJ53912.1]; FXF36_03525 [QFJ54006.1]; FXF36_15230 [QFJ56138.1]; FXF36_02975 [QFJ53902.1]; FXF36_15610 [QFJ56340.1]; FXF36_14830 [QFJ56065.1]; FXF36_13675 (fragment) [QFJ55859.1]; FXF36_03290 [QFJ53961.1]; FXF36_09025 [QFJ54993.1]; FXF36_01395 [QFJ53616.1]; FXF36_02980 [QFJ53903.1]
GT2+GT14+GT2 (1): FXF36_03015 [QFJ53909.1]
GT2+GT2 (1): FXF36_15060 [QFJ56109.1]
GT4 (10): FXF36_14925 [QFJ56084.1]; FXF36_03345 [QFJ53972.1]; FXF36_15380 [QFJ56298.1]; FXF36_10330 (GtfA) [QFJ55228.1]; FXF36_13685 [QFJ55861.1]; FXF36_03510 [QFJ54003.1]; FXF36_15415 [QFJ56305.1]; FXF36_03385 [QFJ53980.1]; FXF36_02180 [QFJ53761.1]; FXF36_03045 [QFJ53915.1]
GT4+GT2 (1): FXF36_03040 [QFJ53914.1]
GT4+GT4 (1): FXF36_14935 [QFJ56086.1]
GT8 (2): FXF36_10335 (GtfB) [QFJ55229.1]; FXF36_02175 [QFJ53760.1]
GT14 (1): FXF36_15500 [QFJ56321.1]
GT28 (1): FXF36_03765 [QFJ54048.1]
GT35 (1): FXF36_06660 [QFJ54554.1]
GT111 (1): FXF36_14765 [QFJ56054.1]
GT118 (1): FXF36_03405 [QFJ53984.1]
GT119 (3): FXF36_14080 [QFJ55938.1]; FXF36_12335 [QFJ55605.1]; FXF36_12590 [QFJ55652.1]
GT121 (2): FXF36_03355 [QFJ53974.1]; FXF36_13680 [QFJ55860.1]
GTnc (1): FXF36_15365 [QFJ56295.1]
CE4 (1): FXF36_11835 [QFJ56249.1]
CE9 (1): FXF36_08310 (NagA) [QFJ54856.1]
CBM2+GH5 (1): FXF36_01895 [QFJ53706.1]
CBM22+GH10+CBMnc+CBM9 (1): FXF36_14365 [QFJ55990.1]
CBM34+GH13 (2): FXF36_08785 [QFJ54948.1]; FXF36_06190 [QFJ54478.1]
CBM48+GH13 (2): FXF36_04695 (GlgB) [QFJ54217.1]; FXF36_11600 [QFJ55466.1]
CBM61+GH53+CBM61 (1): FXF36_02635 (Agn53A) [QFJ53841.1]
CBM67+GH78 (1): FXF36_06540 [QFJ54533.1]